One subsystem of 2093856.3 (emmamglass/ProbioticsAndWomensHealth), a genome-scale metabolic model of Butyricimonas faecalis: 15 reactions and 15 genes.
The model file names no subsystems; reactions are grouped by the subsystem or pathway that their identifiers have in BiGG, VMH, KEGG or MetaCyc, so a group may be only a fragment of its pathway.
Gene identifiers with a prefix, such as buy:D8S85_09550, appear to be sequence matches in KEGG and can belong to other species.

1. Imidazole acetaldehyde:NAD+ oxidoreductase, EC 1.2.1.3
   Imidazole acetaldehyde + H2O + NAD <-> 4-Imidazoleacetate + NADH + 2 H+  (cytosol)
   Genes: buy:D8S85_09550

2. 4,5-Dihydro-4-oxo-5-imidazolepropanoate hydro-lyase, EC 4.2.1.49
   4-Imidazolone-5-propanoate <-> H2O + Urocanate  (cytosol)
   Genes: buy:D8S85_20340

3. 4-imidazolone-5-propanoate amidohydrolase, EC 3.5.2.7
   H2O + 4-Imidazolone-5-propanoate -> N-Formimino-L-glutamate  (cytosol)
   Genes: buy:D8S85_02365

4. 5-Formiminotetrahydrofolate:L-glutamate N-formiminotransferase, EC 2.1.2.5
   5-Formiminotetrahydrofolate + L-Glutamate <-> N-Formimino-L-glutamate + Tetrahydrofolate  (cytosol)
   Genes: buy:D8S85_02370

5. Phosphoribosyladenosine Triphosphate:Pyrophosphate Phosphoribosyltransferase, EC 2.4.2.17
   ATP + PRPP -> PPi + H+ + Phosphoribosyl-ATP  (cytosol)
   Genes: buy:D8S85_20365

6. Phosphoribosyl-Atp Pyrophosphatase, EC 3.6.1.31
   Phosphoribosyl-ATP + H2O -> Phosphoribosyl-AMP + PPi + 2 H+  (cytosol)
   Genes: buy:D8S85_20400

7. 1-(5-phospho-D-ribosyl)-AMP 1,6-hydrolase, EC 3.5.4.19
   H2O + Phosphoribosyl-AMP <-> phosphoribosylformiminoaicar-phosphate  (cytosol)
   Genes: buy:D8S85_20400

8. 1-(5-Phosphoribosyl)-5-[(5-Phosphoribosylamino)Methylideneamino]Imidazole-4-Carboxamide Ketol-Isomerase, EC 5.3.1.16
   phosphoribosylformiminoaicar-phosphate <-> phosphoribulosylformimino-AICAR-phosphate  (cytosol)
   Genes: buy:D8S85_20390

9. GLUTAMIDOTRANS-RXN, EC 2.4.2.-, 4.1.3.-, 4.3.2.10
   phosphoribulosylformimino-AICAR-phosphate + L-Glutamine -> D-erythro-imidazol-glycerol-phosphate + L-Glutamate + H+ + AICAR  (cytosol)
   Genes: buy:D8S85_20395 or osp:Odosp_2099

10. 5-Amino-2-oxopentanoate:2-oxoglutarate aminotransferase, EC 2.6.1.9
   imidazole acetol-phosphate + L-Glutamate <-> L-histidinol-phosphate + 2-Oxoglutarate  (cytosol)
   Genes: buy:D8S85_08730 or buy:D8S85_20375

11. HISTIDPHOS-RXN, EC 3.1.3.15
   H2O + L-histidinol-phosphate -> L-Histidinol + Phosphate  (cytosol)
   Genes: buy:D8S85_07030 or buy:D8S85_20380

12. Histidinol dehydrogenase, EC 1.1.1.23
   NAD + L-Histidinol <-> NADH + H+ + L-Histidinal  (cytosol)
   Genes: buy:D8S85_20370

13. Histidinal dehydrogenase, EC 1.1.1.23
   L-Histidinal + H2O + NAD <-> NADH + 2 H+ + L-Histidine  (cytosol)
   Genes: buy:D8S85_20370

14. L-Histidine Ammonia-Lyase (Urocanate-Forming), EC 4.3.1.3
   L-Histidine -> Urocanate + NH3  (cytosol)
   Genes: buy:D8S85_10525

15. D-erythro-1-(Imidazol-4-yl)glycerol 3-phosphate hydro-lyase, EC 4.2.1.19
   D-erythro-imidazol-glycerol-phosphate -> H2O + imidazole acetol-phosphate  (cytosol)
   Genes: buy:D8S85_20380

Subsystem: Histidine metabolism